Malonyl-CoA biosynthesis in Dacryopinax primogenitus

Class: Lipid metabolism. Proteins placed by automatic annotation (unreviewed entries).

Sub-pathway: malonyl-CoA from acetyl-CoA
Step 1 of 1: biotin carboxylase (EC 6.3.4.14); acetyl-CoA carboxylase (EC 6.4.1.2). Genes: DACRYDRAFT_21075 (M5FZR3)
  N(6)-biotinyl-L-lysyl-[protein] + hydrogencarbonate + ATP = N(6)-carboxybiotinyl-L-lysyl-[protein] + ADP + phosphate + H(+) [RHEA:13501]
  hydrogencarbonate + acetyl-CoA + ATP = malonyl-CoA + ADP + phosphate + H(+) [RHEA:11308]
